SHC-transforming protein 1 (SHC1, UniProt Q45KX9)

Organism: Bos taurus

Reactions it takes part in
SHC-transforming protein 1 => SHC-transforming protein 1 with phosphorylation; catalysed by Insulin receptor

Regulation
SHC-transforming protein 1 activates (+) Growth factor receptor-bound protein 2
Epidermal growth factor receptor activates (+) SHC-transforming protein 1
Linker for activation of T-cells family member 1 with Phosphate activates (+) SHC-transforming protein 1
[Erythropoietin:Erythropoietin receptor:1-phosphatidylinositol 4,5-bisphosphate phosphodiesterase gamma-1:Tyrosine-protein kinase JAK2:Tyrosine-protein phosphatase non-receptor type 6] activates (+) SHC-transforming protein 1
SHC-transforming protein 1 activates (+) [Growth factor receptor-bound protein 2:SHC-transforming protein 1:Son of sevenless homolog 1]
[Growth factor receptor-bound protein 2:SHC-transforming protein 1:Son of sevenless homolog 1] activates (+) Guanosine diphosphate

Function
Signaling adapter that couples activated growth factor receptors to signaling pathways. Participates in a signaling cascade initiated by activated KIT and KITLG/SCF. Participates in signaling downstream of the angiopoietin receptor TEK/TIE2, and plays a role in the regulation of endothelial cell migration and sprouting angiogenesis (By similarity).